Organism: Paenirhodobacter populi. Proteins placed by automatic annotation (unreviewed entries).

Sub-pathway: L-homocysteine from O-succinyl-L-homoserine
Step 1 of 1. Genes: metZ (D2T33_02495, A0A443J324)
  O-succinyl-L-homoserine + hydrogen sulfide = L-homocysteine + succinate [RHEA:27826]

Sub-pathway: L-homoserine from L-aspartate
Step 1 of 3: aspartate kinase (EC 2.7.2.4). Genes: D2T33_10025 (A0A443IV75)
  L-aspartate + ATP = 4-phospho-L-aspartate + ADP [RHEA:23776]
Step 2 of 3: aspartate-semialdehyde dehydrogenase (EC 1.2.1.11). Genes: asd (D2T33_04855, A0A443IZY7)
  L-aspartate 4-semialdehyde + phosphate + NADP(+) = 4-phospho-L-aspartate + NADPH + H(+) [RHEA:24284]

Sub-pathway: L-methionine from L-homocysteine (MetE route)
Step 1 of 1: 5-methyltetrahydropteroyltriglutamate--homocysteine S-methyltransferase (EC 2.1.1.14). Genes: metE (D2T33_06185, A0A451GCW5)
  5-methyltetrahydropteroyltri-L-glutamate + L-homocysteine = tetrahydropteroyltri-L-glutamate + L-methionine [RHEA:21196]

Sub-pathway: L-methionine from L-homocysteine (MetH route)
Step 1 of 1: methionine synthase (EC 2.1.1.13). Genes: D2T33_08290 (A0A443IX85)
  (6S)-5-methyl-5,6,7,8-tetrahydrofolate + L-homocysteine = (6S)-5,6,7,8-tetrahydrofolate + L-methionine [RHEA:11172]

Sub-pathway: O-acetyl-L-homoserine from L-homoserine
Step 1 of 1: homoserine O-acetyltransferase (EC 2.3.1.31). Genes: metAA (D2T33_06470, A0A443KD83)
  L-homoserine + acetyl-CoA = O-acetyl-L-homoserine + CoA [RHEA:13701]

Not placed at a step:
Other members. Genes: D2T33_02090 (A0A443J2V5)

Pathway: L-methionine biosynthesis via de novo pathway (amino-acid biosynthesis) in Paenirhodobacter populi.
